Oxidoreductases: acting on single donors with incorporation of molecular oxygen (oxygenases). The oxygen incorporated need not be derived from O2 (EC 1.13) in the metabolic network rhea_RAT of Rattus norvegicus (Rat)

- (5Z,8Z,11Z,14Z)-eicosatetraenoate + O2 <=> (12R)-hydroperoxy-(5Z,8Z,10E,14Z)-eicosatetraenoate [generic compartment 1]. Genes: Alox12b. EC 1.13.11.-
- 11R-hydroperoxy-(5Z,8Z,12E,14Z)-eicosatetraenoate <=> (5Z,8Z,11Z,14Z)-eicosatetraenoate + O2 [generic compartment 1]. Genes: Ptgs2. EC 1.13.11.-
- arachidonate 15-lipoxygenase: (17S)-hydroperoxy-(4Z,7Z,10Z,13Z,15E,19Z)-docosahexaenoate <=> (4Z,7Z,10Z,13Z,16Z,19Z)-docosahexaenoate + O2 [generic compartment 1]. Genes: Alox15 or Alox5. EC 1.13.11.33
- quercetin 2,3-dioxygenase: 2-(3,4-dihydroxybenzoyloxy)-4,6-dihydroxybenzoate + CO <=> quercetin + O2 [generic compartment 1]. Genes: Pir. EC 1.13.11.24
- arachidonate 5-lipoxygenase: (5Z,8Z,11Z,14Z)-eicosatetraenoate + O2 <=> (5S)-hydroperoxy-(6E,8Z,11Z,14Z)-eicosatetraenoate [generic compartment 1]. Genes: Alox5 or Alox15b. EC 1.13.11.34
- arachidonate 5-lipoxygenase: leukotriene A4 + H2O <=> (5S)-hydroperoxy-(6E,8Z,11Z,14Z)-eicosatetraenoate [generic compartment 1]. Genes: Alox5. EC 1.13.11.34
- indoleamine 2,3-dioxygenase: D-tryptophan + O2 <=> N-formyl-D-kynurenine [generic compartment 1]. Genes: Ido1. EC 1.13.11.52
- arachidonate 5-lipoxygenase: (5Z,8Z,11Z,14Z)-eicosatetraenoate + O2 <=> leukotriene A4 + H2O [generic compartment 1]. Genes: Alox5. EC 1.13.11.34
- acireductone dioxygenase (Ni(2+)-requiring): 1,2-dihydroxy-5-(methylsulfanyl)pent-1-en-3-one + O2 <=> 2 H(+) + formate + CO + 3-(methylsulfanyl)propanoate [generic compartment 1]. Genes: Adi1. EC 1.13.11.53
- beta-carotene 15,15'-dioxygenase: all-trans-beta-carotene + O2 <=> 2 all-trans-retinal [generic compartment 1]. Genes: Bco1. EC 1.13.11.63
- arachidonate 12-lipoxygenase: (8Z,11Z,14Z)-eicosatrienoate + O2 <=> (12S)-hydroperoxy-(8Z,10E,14Z)-eicosatrienoate [generic compartment 1]. Genes: Alox12 or Alox12b or Alox12e. EC 1.13.11.31
- arachidonate 12-lipoxygenase: (14S)-hydroperoxy-(4Z,7Z,10Z,12E,16Z,19Z)-docosahexaenoate <=> (4Z,7Z,10Z,13Z,16Z,19Z)-docosahexaenoate + O2 [generic compartment 1]. Genes: Alox12 or Alox15 or Alox5 or Alox12b or Alox12e. EC 1.13.11.31
- arachidonate 12-lipoxygenase: (12S)-hydroperoxy-(5Z,8Z,10E,14Z,17Z)-eicosapentaenoate <=> (5Z,8Z,11Z,14Z,17Z)-eicosapentaenoate + O2 [generic compartment 1]. Genes: Alox12 or Alox12b. EC 1.13.11.31
- arachidonate 12-lipoxygenase: (13S,14S)-epoxy-(4Z,7Z,9E,11E,16Z,19Z)-docosahexaenoate + H2O <=> (14S)-hydroperoxy-(4Z,7Z,10Z,12E,16Z,19Z)-docosahexaenoate [generic compartment 1]. Genes: Alox12. EC 1.13.11.31
- arachidonate 5-lipoxygenase: (4Z,7Z,10Z,13Z,16Z,19Z)-docosahexaenoate + O2 <=> (7S)-hydroperoxy-(4Z,8E,10Z,13Z,16Z,19Z)-docosahexaenoate [generic compartment 1]. Genes: Alox5. EC 1.13.11.34
- inositol oxygenase: D-glucuronate + H(+) + H2O <=> myo-inositol + O2 [generic compartment 1]. Genes: Miox. EC 1.13.99.1
- arachidonate 12-lipoxygenase: (11S)-hydroperoxy-(4Z,7Z,9E,13Z,16Z,19Z)-docosahexaenoate <=> (4Z,7Z,10Z,13Z,16Z,19Z)-docosahexaenoate + O2 [generic compartment 1]. Genes: Alox15. EC 1.13.11.31
- arachidonate 5-lipoxygenase: (5S)-hydroperoxy-(6E,8Z,11Z,14Z,17Z)-eicosapentaenoate <=> (5Z,8Z,11Z,14Z,17Z)-eicosapentaenoate + O2 [generic compartment 1]. Genes: Alox5. EC 1.13.11.34
- arachidonate 8-lipoxygenase: (5Z,8Z,11Z,14Z)-eicosatetraenoate + O2 <=> (8S)-hydroperoxy-(5Z,9E,11Z,14Z)-eicosatetraenoate [generic compartment 1]. Genes: Alox5. EC 1.13.11.40
- arachidonate 12-lipoxygenase: (9Z,12Z)-octadecadienoate + O2 <=> (13S)-hydroperoxy-(9Z,11E)-octadecadienoate [generic compartment 1]. Genes: Alox12 or Alox15 or Alox12e. EC 1.13.11.31, 1.13.11.33, 1.13.11.12
- linoleate 13S-lipoxygenase: (9Z,12Z)-octadecadienoate + O2 <=> (13S)-hydroperoxy-(9Z,11E)-octadecadienoate [generic compartment 1]. Genes: Alox15b. EC 1.13.11.12
- L-tryptophan + O2 <=> N-formyl-L-kynurenine [generic compartment 1]. Genes: Ido1 or Ido2 or Tdo2. EC 1.13.11.11, 1.13.11.52
- arachidonate 15-lipoxygenase: (5Z,8Z,11Z,14Z)-eicosatetraenoate + O2 <=> (15S)-hydroperoxy-(5Z,8Z,11Z,13E)-eicosatetraenoate [generic compartment 1]. Genes: Alox12 or Alox15 or Alox15b. EC 1.13.11.33, 1.13.11.12
- 3-hydroxyanthranilate 3,4-dioxygenase: 3-hydroxyanthranilate + O2 <=> (2Z,4Z)-2-amino-3-carboxymuconate 6-semialdehyde [generic compartment 1]. Genes: Haao. EC 1.13.11.6
- arachidonate 15-lipoxygenase: (15S)-hydroperoxy-(8Z,11Z,13E)-eicosatrienoate <=> (8Z,11Z,14Z)-eicosatrienoate + O2 [generic compartment 1]. Genes: Alox15b. EC 1.13.11.33
- arachidonate 12-lipoxygenase: (5Z,8Z,11Z,14Z)-eicosatetraenoate + O2 <=> (12S)-hydroperoxy-(5Z,8Z,10E,14Z)-eicosatetraenoate [generic compartment 1]. Genes: Alox12 or Alox15 or Alox5 or Alox12e. EC 1.13.11.31
- acireductone dioxygenase (Fe(2+)-requiring): 1,2-dihydroxy-5-(methylsulfanyl)pent-1-en-3-one + O2 <=> 2 H(+) + 4-methylsulfanyl-2-oxobutanoate + formate [generic compartment 1]. Genes: Adi1. EC 1.13.11.54
- 4-hydroxyphenylpyruvate dioxygenase: CO2 + homogentisate <=> 3-(4-hydroxyphenyl)pyruvate + O2 [generic compartment 1]. Genes: Hpd. EC 1.13.11.27
- cysteine dioxygenase: 3-sulfino-L-alanine + H(+) <=> O2 + L-cysteine [generic compartment 1]. Genes: Cdo1. EC 1.13.11.20
